Carbapenem biosynthesis - Kurthia zopfii
KEGG pathway kzo00332
Organism: Kurthia zopfii (Prokaryotes > Bacteria > Bacilli > Kurthia)
The steps and any description are KEGG's general ones. This genome's genes are matched to them by orthology.
Class: Metabolism > Biosynthesis of other secondary metabolites

Reactions
  L-Glutamate => L-Glutamyl 5-phosphate. ATP + L-Glutamate <=> ADP + L-Glutamyl 5-phosphate (R00239, EC 2.7.2.11). Catalysed by glutamate 5-kinase: proB (NCTC404_02292).
  L-Glutamyl 5-phosphate => L-Glutamate 5-semialdehyde. L-Glutamate 5-semialdehyde + Orthophosphate + NADP+ <=> L-Glutamyl 5-phosphate + NADPH + H+ (R03313, EC 1.2.1.41). Catalysed by glutamate-5-semialdehyde dehydrogenase: proA_1 (NCTC404_02291).
